EMBL GEMs Micromonospora inositola DSM 43819: Reactions with no subsystem
Organism: Micromonospora inositola DSM 43819
21 reactions and 15 genes.

reaction | equation | compartment | EC | gene rule | PMID
ASR2: Arsenate reductase (thioredoxin) | Arsenate + Reduced thioredoxin → Arsenite + H2O + Oxidized thioredoxin | cytosol | 1.20.4.4 | WP_089014615.1 | -
CYSTS_2: Cystathionine b synthase | L-Homocysteine + L-Serine → H2O + L Cystathionine | cytosol | - | - | -
CYSTGL_1: Cystathionine g lyase | H2O + L Cystathionine → 2-Oxobutanoate + L-Cysteine + Ammonium | cytosol | - | WP_089010707.1 | -
CYSLY3: Cysteine lyase (nadph) | L-Cysteine + H+ + NADPH → L-Alanine + Hydrogen sulfide + NADP+ | cytosol | - | WP_089014160.1 | -
Growth: Biomass reaction | 0.000215957 10-Formyltetrahydrofolate + 0.497466 L-Alanine + 0.000215957 S-Adenosyl-L-methionine + 0.286451 L-Arginine + 0.233442 L-Asparagine + 0.233442 L-Aspartate + 52.4155 ATP + 0.00504062 Calcium + 0.00504062 Chloride + 0.000557809 CoA + 9.68419e-05 Co2+ + 0.129292 CTP + 0.000686609 Cu2+ + 0.0886878 L-Cysteine + 0.0253397 DATP + 0.0261638 DCTP + 0.0261638 DGTP + 0.0253397 DTTP + 0.000215957 FAD + 0.00650293 Fe2+ + 0.00756142 Fe3+ + 0.254849 L-Glutamine + 0.254849 L-Glutamate + 0.59329 Glycine + 0.208303 GTP + 47.0666 H2O + 0.0917461 L-Histidine + 0.281354 L-Isoleucine + 0.189029 Potassium + 0.436303 L-Leucine + 0.332324 L-Lysine + 0.148832 L-Methionine + 0.00840103 Magnesium + 0.000215957 5,10-Methylenetetrahydrofolate + 0.000669178 Mn2+ + 9.68419e-05 Menaquinol 8 + 0.00177318 NAD+ + 0.000432883 NADP+ + 0.179414 L-Phenylalanine + 0.214074 L-Proline + 0.000215957 Pyridoxal 5'-phosphate + 0.000215957 Riboflavin + 0.208977 L-Serine + 0.004201 Sulfate + 0.000215957 5,6,7,8-Tetrahydrofolate + 0.000215957 Thiamine diphosphate + 0.245675 L-Threonine + 0.0550478 L-Tryptophan + 0.133541 L-Tyrosine + 0.0968419 Undecaprenyl-diphospho-N-acetylmuramoyl-(N-acetylglucosamine)-L-ala-D-glu-meso-2,6-diaminopimeloyl-D-ala-D-ala + 0.139553 UTP + 0.409798 L-Valine + 0.000330231 Zinc → 52.2462 ADP + 52.2462 H+ + 52.242 Phosphate + 0.749462 Diphosphate | cytosol | - | - | -
ECOAH5_2: 3 hydroxyacyl CoA dehydratase  3 hydroxydodecanoyl CoA | (S)-3-Hydroxydodecanoyl-CoA ⇌ H2O + Trans Dodec 2 enoyl CoA | cytosol | - | WP_089011749.1 or WP_089015890.1 | -
HACD1_2: 3 hydroxyacyl CoA dehydrogenase  acetoacetyl CoA | Acetoacetyl-CoA + H+ + NADH ⇌ NAD+ + S 3 Hydroxybutyryl CoA | cytosol | - | WP_089012821.1 | -
ECOAH1_2: 3 hydroxyacyl CoA dehydratase  3 hydroxybutanoyl CoA | S 3 Hydroxybutyryl CoA ⇌ Crotonoyl-CoA + H2O | cytosol | - | WP_089011749.1 or WP_089015890.1 | -
KARA1i: Acetohydroxy acid isomeroreductase | (S)-2-Acetolactate + H+ + NADPH → (R)-2,3-Dihydroxy-3-methylbutanoate + NADP+ | cytosol | 1.1.1.86 | WP_089010738.1 | -
KAT2: 3-ketoacyl-CoA thiolase | 3-Oxohexanoyl-CoA + CoA → Acetyl-CoA + Butanoyl-CoA | cytosol | 2.3.1.9 | WP_089011767.1 or WP_089012011.1 or WP_089014700.1 | -
POR_2: Pyruvate synthase | CoA + Pyruvate + Ferredoxin (oxidized form 4:2) ⇌ Acetyl-CoA + CO2 + H+ + Ferredoxin (reduced form 4:2) | cytosol | - | - | -
KAT3: 3-ketoacyl-CoA thiolase | 3-Oxooctanoyl-CoA + CoA → Acetyl-CoA + Hexanoyl-CoA (n-C6:0CoA) | cytosol | 2.3.1.9 | WP_089011767.1 or WP_089012011.1 or WP_089014700.1 | -
KAT4: 3-ketoacyl-CoA thiolase | 3-Oxodecanoyl-CoA + CoA → Acetyl-CoA + Octanoyl-CoA (n-C8:0CoA) | cytosol | 2.3.1.9 | WP_089011767.1 or WP_089012011.1 or WP_089014700.1 | -
KAT5: 3-ketoacyl-CoA thiolase | 3-Oxododecanoyl-CoA + CoA → Acetyl-CoA + Decanoyl-CoA (n-C10:0CoA) | cytosol | 2.3.1.9 | WP_089011767.1 or WP_089012011.1 or WP_089014700.1 | -
KAT6: 3-ketoacyl-CoA thiolase | 3-Oxotetradecanoyl-CoA + CoA → Acetyl-CoA + Dodecanoyl-CoA (n-C12:0CoA) | cytosol | 2.3.1.9 | WP_089011767.1 or WP_089012011.1 or WP_089014700.1 | -
KAT7: 3-ketoacyl-CoA thiolase | 3-Oxohexadecanoyl-CoA + CoA → Acetyl-CoA + Tetradecanoyl-CoA (n-C14:0CoA) | cytosol | 2.3.1.9 | WP_089011767.1 or WP_089012011.1 or WP_089014700.1 | -
OP4ENH3 | H2O + 2-Oxopent-4-enoate → 4-Hydroxy-2-oxopentanoate | cytosol | 4.2.1.80 | WP_089015579.1 | -
HOPNTAL3 | 4-Hydroxy-2-oxopentanoate → Acetaldehyde + Pyruvate | cytosol | 4.1.3.39 | WP_089015602.1 | -
PGAMTi: Phosphoglucosamine mutase | D-Glucosamine 6-phosphate → D-Glucosamine 1-phosphate | cytosol | 5.4.2.10 | - | -
PGM_1: Phosphoglycerate mutase | 3-Phospho-D-glycerate ⇌ D-Glycerate 2-phosphate | cytosol | 5.4.2.12 | WP_089013005.1 or WP_089013940.1 | -
PPGKr | D-Glucose 6-phosphate + H2O → D-Glucose + Phosphate | cytosol | 3.1.3.9 | WP_089012380.1 | -

Genes: WP_089014615.1, WP_089014160.1, WP_089010707.1, WP_089011749.1, WP_089015890.1, WP_089012821.1, WP_089015602.1, WP_089010738.1, WP_089011767.1, WP_089012011.1, WP_089014700.1, WP_089015579.1, WP_089013005.1, WP_089013940.1, WP_089012380.1